EMBL GEMs Dyadobacter alkalitolerans DSM 23607, a genome-scale metabolic model of Dyadobacter alkalitolerans DSM 23607: subsystems with one or two reactions
The model file names no subsystems; reactions are grouped by the subsystem or pathway that their identifiers have in BiGG, VMH, KEGG or MetaCyc, so a group may be only a fragment of its pathway.

1. 2 succinyl 6 hydroxy 2 4 cyclohexadiene 1 carboxylate synthase, EC 2.2.1.9, 2.5.1.64, 4.1.1.71
   2-Oxoglutarate + H+ + Isochorismate => 2-Succinyl-6-hydroxy-2,4-cyclohexadiene-1-carboxylate + CO2 + Pyruvate  (cytosol)
   Genes: WP_026628775.1
Subsystem: Ubiquinone and other terpenoid-quinone biosynthesis

1. Acetolactate decarboxylase, EC 4.1.1.5
   (S)-2-Acetolactate + H+ => CO2 + R Acetoin  (cytosol)
   Genes: WP_035361207.1
Subsystem: Carbohydrate Metabolism

1. Deoxycytidine kinase, EC 2.7.1.145, 2.7.1.213, 2.7.1.74
   ATP + Deoxycytidine => ADP + DCMP + H+  (cytosol)
   Genes: WP_026632959.1
2. Phosphoribosylaminoimidazole synthetase, EC 6.3.3.1
   ATP + 2-(Formamido)-N1-(5-phospho-D-ribosyl)acetamidine => ADP + 5-amino-1-(5-phospho-D-ribosyl)imidazole + H+ + Phosphate  (cytosol)
   Genes: WP_026629283.1
Subsystem: Nucleotides and nucleic acids

1. Adenylate kinase (d form)
   DAMP + DATP <=> 2 DADP  (cytosol)
   Genes: WP_026629363.1
2. Sulfate adenylyltransferase, EC 2.7.7.4
   ATP + H+ + Sulfate => Adenosine 5'-phosphosulfate + Diphosphate  (cytosol)
   Genes: WP_026628182.1 and WP_084439328.1
Subsystem: Nucleotides

1. 4 amino 5 hydroxymethyl 2 methylpyrimidine synthetase
   5-amino-1-(5-phospho-D-ribosyl)imidazole + 2 H+ => 4-Amino-5-hydroxymethyl-2-methylpyrimidine + Glycolaldehyde + Phosphate  (cytosol)
Subsystem: Thiamine metabolism

1. Phosphoribosylaminoimidazole carboxylase, EC 4.1.1.21
   5-amino-1-(5-phospho-D-ribosyl)imidazole + CO2 <=> 5-amino-1-(5-phospho-D-ribosyl)imidazole-4-carboxylate + H+  (cytosol)
   Genes: WP_026631625.1 and WP_026631626.1
Subsystem: IMP Biosynthesis

1. D-alanine transaminase, EC 2.6.1.21
   2-Oxoglutarate + D-Alanine <=> D-Glutamate + Pyruvate  (cytosol)
   Genes: WP_026632012.1
Subsystem: Stickland Reaction

1. Alcohol dehydrogenase  glycerol  NADP, EC 1.1.1.72
   D-Glyceraldehyde + H+ + NADPH => Glycerol + NADP+  (cytosol)
   Genes: WP_026630785.1 or WP_084439608.1
2. D-Glyceraldehyde dehydrogenase, EC 1.2.1.3
   D-Glyceraldehyde + H2O + NAD+ => (R)-Glycerate + 2 H+ + NADH  (cytosol)
   Genes: WP_026630656.1
Subsystem: Glycerolipid metabolism

1. Peroxidase (multiple substrates), EC 1.11.1.7
   Hydrogen peroxide + Methanol => Formaldehyde + 2 H2O  (cytosol)
   Genes: WP_026632966.1
2. Aldehyde dehydrogenase  formaldehyde  NAD, EC 1.2.1.46
   Formaldehyde + H2O + NAD+ => Formate + 2 H+ + NADH  (cytosol)
   Genes: WP_026630656.1 or WP_026631110.1
Subsystem: Redox Metabolism

1. Amylose hydrolysis by alpha-1,4-amylase
   199 H2O + Amylose (n=300 repeat units, alpha-1,4-glc) => 100 D-Glucose + 100 Maltose  (extracellular space)
   Genes: WP_026629993.1
Subsystem: Starch metabolism

1. Anthranilate synthase 2, EC 4.1.3.27
   Chorismate + Ammonium => Anthranilate + H+ + H2O + Pyruvate  (cytosol)
   Genes: WP_026632698.1 and WP_035362118.1
Subsystem: Phenylalanine, tyrosine and tryptophan biosynthesis

1. Betaine-aldehyde dehydrogenase, EC 1.2.1.8
   Betaine aldehyde + H2O + NAD+ => Glycine betaine + 2 H+ + NADH  (cytosol)
   Genes: WP_026629923.1
2. Glycine-cleavage complex, EC 1.4.4.2
   Glycine + H+ + Lipoylprotein => CO2 + S Aminomethyldihydrolipoylprotein  (cytosol)
Subsystem: Glycine, serine and threonine metabolism

1. Cellobiose phosphorylase, EC 2.4.1.20
   Phosphate + Cellobiose <=> D-Glucose 1-phosphate + D-Glucose  (cytosol)
Subsystem: Cellulose Metabolism

1. Choline sulfate ABC transporter
   ATP [cytosol] + H2O [cytosol] + Choline sulfate [periplasm] => ADP [cytosol] + H+ [cytosol] + Phosphate [cytosol] + Choline sulfate [cytosol]
Subsystem: Transport, ABC system

1. CHOLINE-SULFATASE-RXN, EC 3.1.6.6
   H2O + Choline sulfate => Choline + H+ + Sulfate  (cytosol)
   Genes: WP_084439575.1
Subsystem: Alternate Carbon and Nitrogen source, Amines and Polyamines Metabolism

1. Dihydroneopterin aldolase
   Dihydroneopterin => Glycolaldehyde + 2 Amino 4 hydroxy 6 hydroxymethyl 7 8 dihydropteridine  (cytosol)
   Genes: WP_026628431.1
2. PABB, EC 2.6.1.85
   Chorismate + Ammonium => 4-amino-4-deoxychorismate + H2O  (cytosol)
   Genes: WP_026631874.1
Subsystem: Folate biosynthesis

1. DHORD3, EC 1.3.3.1
   (S)-Dihydroorotate + Menaquinone 6 <=> Orotate + Menaquinol 6  (cytosol)
   Genes: WP_026628701.1
Subsystem: UTP/CTP de novo Synthesis

1. Dehydroshikimate dehydratase, EC 4.2.1.118
   3-Dehydroshikimate => H2O + 3,4-Dihydroxybenzoate  (cytosol)
   Genes: WP_026630686.1
Subsystem: Aromatic Compounds Degradation, B Ketoadipate pathway

1. D Fructose 1 phosphate D glyceraldehyde 3 phosphate lyase, EC 4.1.2.13
   D-Fructose 1-phosphate <=> Dihydroxyacetone phosphate + D-Glyceraldehyde  (cytosol)
   Genes: WP_026631069.1
2. L-rhamnose transport via proton symport
   H+ [extracellular space] + L-Rhamnose [extracellular space] => H+ [cytosol] + L-Rhamnose [cytosol]
   Genes: WP_026630534.1
Subsystem: Fructose and mannose metabolism

1. Formate dehydrogenase, EC 1.2.1.2
   Formate + NAD+ => CO2 + NADH  (cytosol)
   Genes: WP_026628220.1 and WP_026628222.1
Subsystem: Methane metabolism

1. Quinon:iron(III) oxidoreductase
   2 Fe3+ [extracellular space] + Ubiquinol [cytosol] => 2 Fe2+ [extracellular space] + 2 H+ [extracellular space] + Ubiquinone [cytosol]
Subsystem: Energy Metabolism

1. Ferredoxin---NADP+ reductase, EC 1.18.1.2
   H+ + NADP+ + 2 Reduced ferredoxin <=> NADPH + 2 Oxidized ferredoxin  (cytosol)
Subsystem: Photosynthesis

1. GADktpp, EC 1.1.99.3
   FAD [cytosol] + D-Gluconate [periplasm] <=> FADH2 [cytosol] + 2-Dehydro-D-gluconate [periplasm]
   Genes: WP_026629715.1 and WP_026630293.1
Subsystem: Glycolysis

1. Glycine cleavage complex, EC 2.1.2.10
   5,6,7,8-Tetrahydrofolate + S Aminomethyldihydrolipoylprotein => 5,10-Methylenetetrahydrofolate + Ammonium + Dihydrolipolprotein  (cytosol)
   Genes: WP_026630548.1 or (WP_026630548.1 and WP_026631339.1)
Subsystem: One carbon pool by folate

1. GGLUCT2
   5 L Glutamyl L alanine => L-Alanine + 5-Oxoproline  (cytosol)
Subsystem: Membrane Metabolism

1. Glucan hydrolysis by beta-1,4- and beta-1,3 glucosidase
   3 H2O + Beta-1,3/1,4-glucan (Barley, n=4, Glc beta1->3,4 Glc) => 4 D-Glucose  (cytosol)
   Genes: WP_035362093.1
2. Glucan hydrolysis by beta-1,4- and beta-1,3 glucosidase
   5 H2O + Beta-1,3/1,4-glucan (Barley, n=6, Glc beta1->3,4 Glc) => 6 D-Glucose  (cytosol)
   Genes: WP_035362093.1
Subsystem: Glucan Metabolism

1. Glycolate oxidase, EC 1.1.3.15
   Glycolate + O2 => Glyoxylate + Hydrogen peroxide  (cytosol)
2. Glyoxylate oxidase
   Glyoxylate + H2O + NAD+ => 2 H+ + NADH + Oxalate  (cytosol)
   Genes: WP_026630656.1
Subsystem: Glyoxylate and dicarboxylate metabolism

1. Glycogen hydrolysis by samylases
   1124 H2O + Glycogen (n=1500 repeat units) (glc alpha 1,4/6 glc) => 750 D-Glucose + 375 Maltose  (extracellular space)
   Genes: WP_026629993.1
Subsystem: Glycogen Metabolism

1. Glutathione peridoxase, EC 1.11.1.9
   2 Reduced glutathione + Hydrogen peroxide => Oxidized glutathione + 2 H2O  (cytosol)
   Genes: WP_026628234.1
2. 5-Oxoproline amidohydrolase (ATP-hydrolysing) (ir), EC 3.5.2.9
   ATP + 2 H2O + 5-Oxoproline => ADP + L-Glutamate + H+ + Phosphate  (cytosol)
   Genes: WP_026631187.1
Subsystem: Glutathione metabolism

1. 2-hydroxyhepta-2,4-diene-1,7-dioate isomerase
   2-Hydroxyhepta-2-4-dienedioate <=> 2-Oxohept-3-ene-1,7-dioate  (cytosol)
   Genes: WP_026631649.1
Subsystem: Tyrosine metabolism

1. LDH D1
   D-Lactate + Menaquinone 6 => Pyruvate + Menaquinol 6  (cytosol)
   Genes: WP_026628665.1
Subsystem: Respiratory chain

1. Laminarinase (extracellular)
   14 H2O + Laminarin (n=30 repeat units, beta -1,3 glc) => 15 Laminaribiose  (extracellular space)
   Genes: WP_035362093.1
Subsystem: Laminarine Metabolism

1. Alpha glucosidase, EC 3.2.1.20
   H2O + Maltose => 2 D-Glucose  (cytosol)
   Genes: WP_026628306.1 or WP_026630362.1 or WP_051350098.1
2. Alpha,alpha-trehalase, EC 3.2.1.28
   H2O + Trehalose => 2 D-Glucose  (extracellular space)
   Genes: WP_084439333.1
Subsystem: Starch and sucrose metabolism

1. Myo Inositol 1 phosphate synthase, EC 5.5.1.4
   D-Glucose 6-phosphate => 1D-myo-Inositol 1-phosphate  (cytosol)
   Genes: WP_026631404.1
Subsystem: Inositol phosphate metabolism

1. Methylmalonate-semialdehyde dehydrogenase (propanol), EC 1.2.1.87
   CoA + NAD+ + Propanal <=> H+ + NADH + Propanoyl-CoA  (cytosol)
   Genes: WP_026630395.1
Subsystem: 1 2 Propanediol Catabolism

1. Methylmalonate-semialdehyde dehydrogenase (malonic semialdehyde), EC 1.2.1.27
   CoA + Malonate semialdehyde + NAD+ => Acetyl-CoA + CO2 + NADH  (cytosol)
   Genes: WP_026630395.1
Subsystem: Inositol Metabolism

1. 5,10-methylenetetrahydrofolate reductase (Ferredoxin) Electron bifurcating
   H+ + 5,10-Methylenetetrahydrofolate + 2 NADH + Ferredoxin (oxidized form 4:2) <=> 5-Methyltetrahydrofolate + 2 NAD+ + Ferredoxin (reduced form 4:2)  (cytosol)
Subsystem: Wood Ljungadhl Pathway

1. NADH dehydrogenase  Menaquinone 7  no proton
   H+ + NADH + Menaquinone 7 => NAD+ + Menaquinol 7  (cytosol)
   Genes: WP_026629949.1 or WP_026630456.1
2. Nitrate reductase
   2 H+ [cytosol] + Nitrate [cytosol] + Menaquinol 7 [cytosol] => H2O [cytosol] + Nitrite [cytosol] + 2 H+ [extracellular space] + Menaquinone 7 [cytosol]
Subsystem: Membrane bioenergetics

1. NAPRTase, EC 2.4.2.11
   H+ + Nicotinate + 5-Phospho-alpha-D-ribose 1-diphosphate => Nicotinate D-ribonucleotide + Diphosphate  (cytosol)
   Genes: WP_026632346.1
Subsystem: Nicotinate and nicotinamide metabolism

1. Ammomnium proton dissociation
   H+ + Ammonia <=> Ammonium  (cytosol)
   Genes: none (spontaneous)
Subsystem: Other

1. Nucleoside-triphosphatase (ATP), EC 3.6.4.9
   ATP + H2O => ADP + H+ + Phosphate  (cytosol)
   Genes: WP_026628708.1 or WP_026630889.1 or WP_026631506.1
2. ATP maintenance requirement, EC 3.6.1.15, 3.6.1.3, 3.6.1.5
   ATP + H2O => ADP + H+ + Phosphate  (cytosol)
   Genes: none (spontaneous)
Subsystem: Biomass and maintenance functions

1. NTRARz
   Nitrate + Reduced thioredoxin => H2O + Nitrite + Oxidized thioredoxin  (cytosol)
   Genes: WP_026630531.1
Subsystem: Nitrite metabolism

1. Rhamnosyltransferase (LPS O16 antigen biosynthesis)
   DTDP-L-rhamnose + Undecaprenyl diphospho N-acetyl-glucosamine => DTDP + H+ + Rhamanosyl-N-acetylglucosamyl-undecaprenyl diphosphate  (cytosol)
   Genes: WP_026629452.1
Subsystem: Arabinogalactan biosynthesis

1. Phenylacetic acid transport via outer membrane porin
   Phenylacetic acid [extracellular space] <=> Phenylacetic acid [periplasm]
   Genes: WP_026630814.1
Subsystem: Aromatic Acid Breakdown

1. Pyruvate dehydrogenase (lipoamide), EC 1.2.4.1
   H+ + Pyruvate + Lipoamide => CO2 + S-Acetyldihydrolipoamide  (cytosol)
   Genes: WP_026629460.1
2. Pyruvate dehydrogenase (dihydrolipoamide) reversible, EC 2.3.1.12
   CoA + S-Acetyldihydrolipoamide <=> Acetyl-CoA + Dihydrolipoamide  (cytosol)
Subsystem: Gluconeogenesis

1. Polyphosphate kinase
   ATP + Diphosphate => ADP + Inorganic triphosphate  (cytosol)
   Genes: WP_026631259.1 or WP_035361807.1 or WP_051350184.1
2. Polyphosphate kinase
   ATP + Phosphate => ADP + Diphosphate  (cytosol)
   Genes: WP_026631259.1 or WP_035361807.1 or WP_051350184.1
Subsystem: Respiration

1. Pyridoxine oxidase, EC 1.4.3.5
   O2 + Pyridoxine => Hydrogen peroxide + Pyridoxal  (cytosol)
   Genes: WP_026630932.1 or WP_026633029.1
Subsystem: Vitamin B6 metabolism

1. Pyridoxal oxidase, EC 1.4.3.5
   2 Hydrogen peroxide + Pyridoxamine => 2 H2O + Ammonium + 0.5 O2 + Pyridoxal  (cytosol)
   Genes: WP_026633029.1
Subsystem: Pyridoxine Metabolism

1. Raffinose hydrolase, EC 3.2.1.26
   H2O + Raffinose => D-Fructose + Melibiose  (periplasm)
Subsystem: Alternate Carbon source

1. Ribitol transport in via proton symporter
   H+ [extracellular space] + Ribitol [extracellular space] => H+ [cytosol] + Ribitol [cytosol]
2. Ribitol dehydrogenase, EC 1.1.1.56
   NAD+ + Ribitol <=> H+ + NADH + D-Ribulose  (cytosol)
   Genes: WP_026632861.1
Subsystem: Pentose and glucuronate interconversions

1. SHCHF2
   Fe2+ + Sirohydrochlorin 2 => 2 H+ + Siroheme  (cytosol)
   Genes: WP_035360170.1
Subsystem: Cofactor Metabolism

1. Sulfite reductase  NADPH2, EC 1.8.1.2
   4 H+ + 3 NADPH + Sulfite => 3 H2O + Hydrogen sulfide + 3 NADP+  (cytosol)
   Genes: WP_026631021.1
Subsystem: Phosphate and sulfur

1. DTDP-4-dehydrorhamnose reductase, EC 1.1.1.133
   DTDP-L-rhamnose + NADP+ <=> DTDP-4-dehydro-6-deoxy-L-mannose + H+ + NADPH  (cytosol)
   Genes: WP_026632573.1
Subsystem: Lipopolysaccharide biosynthesis

1. Hydrogen peroxide reductase (thioredoxin), EC 1.11.1.16
   Hydrogen peroxide + Reduced thioredoxin => 2 H2O + Oxidized thioredoxin  (cytosol)
   Genes: (WP_026628474.1 and WP_026632915.1) or (WP_026629517.1 and WP_026630531.1) or (WP_026630531.1 and WP_035360287.1)
Subsystem: Cofactor and Prosthetic Group Metabolism

1. Tryptophan transaminase, EC 2.6.1.27
   2-Oxoglutarate + L-Tryptophan <=> L-Glutamate + Indolepyruvate  (cytosol)
   Genes: WP_026632874.1
Subsystem: Tryptophan metabolism

1. Xylanase (endo-acting) (extracellular)
   H2O + Xylan (12 backbone units, 3 glcur side chain) => Xylan (4 backbone units, 1 glcur side chain) + Xylan (8 backbone units, 2 glcur side chain)  (extracellular space)
   Genes: WP_035360853.1
2. Xylanase (endo-acting) (extracellular)
   H2O + Xylan (8 backbone units, 2 glcur side chain) => 2 Xylan (4 backbone units, 1 glcur side chain)  (extracellular space)
   Genes: WP_035360853.1
Subsystem: Xylan Metabolism